L-phenylalanine biosynthesis in Desulfovibrio intestinalis

Class: Amino-acid biosynthesis. Proteins placed by automatic annotation (unreviewed entries).

Sub-pathway: phenylpyruvate from prephenate
Step 1 of 1: prephenate dehydratase (EC 4.2.1.51); chorismate mutase (EC 5.4.99.5). Genes: HNQ38_002400 (A0A7W8FEZ0)
  prephenate + H(+) = 3-phenylpyruvate + CO2 + H2O [RHEA:21648]
  chorismate = prephenate [RHEA:13897]
